MapMan bin: RNA processing > organelle machinery > RNA modification > C-to-U RNA editing > PPR-type RNA editing factor activities > RNA editing factor (MEF9)
Species: Dioscorea dumetorum
Database: MapMan bin assignment (PLAZA 5.0)
Identifier: 16.11.3.3.4.7
Parent bin: RNA processing > organelle machinery > RNA modification > C-to-U RNA editing > PPR-type RNA editing factor activities

Genes assigned to this bin (2):
- DDU344G0025
- DDU049G0241
